Coenzyme A biosynthesis in Actinocatenispora thailandica

Class: Cofactor biosynthesis. Proteins placed by automatic annotation (unreviewed entries).

Sub-pathway: CoA from (R)-pantothenate
Step 1 of 5: pantothenate kinase (EC 2.7.1.33). Genes: coaX (Athai_56220, A0A7R7I053), coaA (Athai_67960, A0A7R7I1R0)
  (R)-pantothenate + ATP = (R)-4'-phosphopantothenate + ADP + H(+) [RHEA:16373]
Step 3 of 5: phosphopantothenoylcysteine decarboxylase (EC 4.1.1.36); phosphopantothenate--cysteine ligase (CTP) (EC 6.3.2.5). Genes: coaBC (Athai_28120, A0A7R7DPA4)
  N-[(R)-4-phosphopantothenoyl]-L-cysteine + H(+) = (R)-4'-phosphopantetheine + CO2 [RHEA:16793]
  (R)-4'-phosphopantothenate + L-cysteine + CTP = N-[(R)-4-phosphopantothenoyl]-L-cysteine + CMP + diphosphate + H(+) [RHEA:19397]
Step 4 of 5: pantetheine-phosphate adenylyltransferase (EC 2.7.7.3). Genes: coaD (Athai_22470, A0A7R7HX62)
  (R)-4'-phosphopantetheine + ATP + H(+) = 3'-dephospho-CoA + diphosphate [RHEA:19801]
Step 5 of 5: dephospho-CoA kinase (EC 2.7.1.24). Genes: coaE (Athai_25460, A0A7R7HWM7)
  3'-dephospho-CoA + ATP = ADP + CoA + H(+) [RHEA:18245]
